Drug metabolism - other enzymes - Danio rerio (zebrafish)
KEGG pathway dre00983
Organism: Danio rerio (zebrafish) (Eukaryotes > Animals > Fishes > Cypriniformes)
Genes are placed on KEGG's reference pathway by orthology. The organism may not use every step.
Class: Metabolism > Xenobiotics biodegradation and metabolism

Reactions:
5'-Deoxy-5-fluorocytidine => Doxifluridine (JP19/INN). 5'-Deoxy-5-fluorocytidine + H2O <=> 5'-Deoxy-5-fluorouridine + Ammonia (R08221, EC 3.5.4.5). Catalysed by cytidine deaminase: cdab (402979), zgc:103586 (492517), cdaa (559958).
Doxifluridine (JP19/INN) => Fluorouracil (JP19/USP/INN). 5'-Deoxy-5-fluorouridine + Orthophosphate <=> 5-FU + 5-Deoxyribose-1-phosphate (R08222, EC 2.4.2.4). Catalysed by thymidine phosphorylase: tymp (103910413).
Fluorouracil (JP19/USP/INN) => 5,6-Dihydro-5-fluorouracil. 5-FU + NADPH + H+ <=> 5,6-Dihydro-5-fluorouracil + NADP+ (R08226, EC 1.3.1.2). Catalysed by dihydropyrimidine dehydrogenase (NADP+): dpydb (405829), dpyda (768165).
5,6-Dihydro-5-fluorouracil => alpha-Fluoro-beta-ureidopropionic acid. 5,6-Dihydro-5-fluorouracil + H2O <=> alpha-Fluoro-beta-ureidopropionic acid (R08227, EC 3.5.2.2). Catalysed by dihydropyrimidinase: dpys (100144569).
alpha-Fluoro-beta-ureidopropionic acid => alpha-Fluoro-beta-alanine. alpha-Fluoro-beta-ureidopropionic acid + H2O <=> alpha-Fluoro-beta-alanine + CO2 + Ammonia (R08228, EC 3.5.1.6). Catalysed by beta-ureidopropionase: upb1 (322660).
Fluorouracil (JP19/USP/INN) <=> 5-Fluorouridine. 5-FU + alpha-D-Ribose 1-phosphate <=> 5-Fluorouridine + Orthophosphate (R08229, EC 2.4.2.3). Catalysed by uridine phosphorylase: upp2 (393113), upp1 (503707).
5-Fluorouridine => 5-Fluorouridine monophosphate. 5-Fluorouridine + ATP <=> 5-Fluorouridine monophosphate + ADP (R08232, EC 2.7.1.48). Catalysed by uridine kinase: uck2a (100005763), uck2b (327057), uck1 (447928), uckl1b (558466), si:ch211-243j20.2 (563597), uckl1a (570547).
5-Fluorouridine monophosphate => 5-Fluorouridine diphosphate. ATP + 5-Fluorouridine monophosphate <=> ADP + 5-Fluorouridine diphosphate (R11891, EC 2.7.4.14). Catalysed by UMP-CMP kinase: cmpk1 (406383).
5-Fluorouridine diphosphate => 5-Fluorodeoxyuridine diphosphate. 5-Fluorodeoxyuridine diphosphate + Thioredoxin disulfide + H2O <=> 5-Fluorouridine diphosphate + Thioredoxin (R11893, EC 1.17.4.1). Catalysed by ribonucleoside-diphosphate reductase subunit M1: rrm1 (30740); ribonucleoside-diphosphate reductase subunit M2: rrm2 (30733), rrm2b (368909).
5-Fluorodeoxyuridine diphosphate => 5-Fluorodeoxyuridine triphosphate. ATP + 5-Fluorodeoxyuridine diphosphate <=> ADP + 5-Fluorodeoxyuridine triphosphate (R11895, EC 2.7.4.6). Catalysed by nucleoside-diphosphate kinase: nme2b.1 (30083), nme2b.2 (30084), nme3 (30085), nme7 (30086), nme2a (335716), nme4 (394170), nme6 (58120).
5-Fluorodeoxyuridine triphosphate => 5-Fluorodeoxyuridine monophosphate. 5-Fluorodeoxyuridine triphosphate + H2O <=> 5-Fluorodeoxyuridine monophosphate + Diphosphate (R11896, EC 3.6.1.23). Catalysed by dUTP diphosphatase: dut (449835).
5-Fluorodeoxyuridine monophosphate => 5-Fluorodeoxyuridine diphosphate. ATP + 5-Fluorodeoxyuridine monophosphate <=> ADP + 5-Fluorodeoxyuridine diphosphate (R11892, EC 2.7.4.14). Catalysed by UMP-CMP kinase: cmpk1.
5-Fluorouridine diphosphate => 5-Fluorouridine triphosphate. ATP + 5-Fluorouridine diphosphate <=> ADP + 5-Fluorouridine triphosphate (R11894, EC 2.7.4.6). Catalysed by nucleoside-diphosphate kinase: nme2b.1, nme2b.2, nme3, nme7, nme2a, nme4, nme6.
Fluorouracil (JP19/USP/INN) <=> Floxuridine (USP/INN). 5-FU + 2-Deoxy-D-ribose 1-phosphate <=> 5-Fluorodeoxyuridine + Orthophosphate (R08230, EC 2.4.2.4). Catalysed by thymidine phosphorylase: tymp.
Floxuridine (USP/INN) => 5-Fluorodeoxyuridine monophosphate. 5-Fluorodeoxyuridine + ATP <=> 5-Fluorodeoxyuridine monophosphate + ADP (R08233, EC 2.7.1.21). Catalysed by thymidine kinase: tk1 (327590), tk2 (437016).
Fluorouracil (JP19/USP/INN) => 5-Fluorouridine monophosphate. 5-FU + 5-Phospho-alpha-D-ribose 1-diphosphate <=> 5-Fluorouridine monophosphate + Diphosphate (R08231, EC 2.4.2.10). Catalysed by uridine monophosphate synthetase: umps (393143).
Mercaptopurine (INN) => 6-Thiourate. 6-Mercaptopurine + 2 H2O + 2 Oxygen <=> 6-Thiourate + 2 Hydrogen peroxide (R08235, EC 1.17.3.2). Catalysed by xanthine dehydrogenase/oxidase: xdh (560486).
Mercaptopurine (INN) => 6-Methylmercaptopurine. 6-Mercaptopurine + S-Adenosyl-L-methionine <=> 6-Methylmercaptopurine + S-Adenosyl-L-homocysteine (R08236, EC 2.1.1.67). Catalysed by thiopurine S-methyltransferase: tpmt.1 (436842), tpmt.2 (573111).
6-Methylmercaptopurine => 6-Methylthiopurine 5'-monophosphate ribonucleotide. 6-Methylmercaptopurine + 5-Phospho-alpha-D-ribose 1-diphosphate <=> 6-Methylthiopurine 5'-monophosphate ribonucleotide + Diphosphate (R08238, EC 2.4.2.8). Catalysed by hypoxanthine phosphoribosyltransferase: hprt1 (406259), hprt1l (415146).
Mercaptopurine (INN) => 6-Thioinosine-5'-monophosphate. 6-Mercaptopurine + 5-Phospho-alpha-D-ribose 1-diphosphate <=> 6-Thioinosine-5'-monophosphate + Diphosphate (R08237, EC 2.4.2.8). Catalysed by hypoxanthine phosphoribosyltransferase: hprt1, hprt1l.
6-Thioinosine-5'-monophosphate => 6-Methylthiopurine 5'-monophosphate ribonucleotide. 6-Thioinosine-5'-monophosphate + S-Adenosyl-L-methionine <=> 6-Methylthiopurine 5'-monophosphate ribonucleotide + S-Adenosyl-L-homocysteine (R08239, EC 2.1.1.67). Catalysed by thiopurine S-methyltransferase: tpmt.1, tpmt.2.
6-Thioinosine-5'-monophosphate => 6-Thioxanthine 5'-monophosphate. 6-Thioinosine-5'-monophosphate + NAD+ + H2O <=> 6-Thioxanthine 5'-monophosphate + NADH + H+ (R08240, EC 1.1.1.205). Catalysed by IMP dehydrogenase: impdh2 (317745), impdh1b (338306), impdh1a (431724).
6-Thioxanthine 5'-monophosphate => 6-Thioguanosine monophosphate. 6-Thioxanthine 5'-monophosphate + ATP + L-Glutamine + H2O <=> 6-Thioguanosine monophosphate + AMP + Diphosphate + L-Glutamate (R08244, EC 6.3.5.2). Catalysed by GMP synthase (glutamine-hydrolysing): gmps (393559).
6-Thioguanosine monophosphate => 6-Methylthioguanosine monophosphate. 6-Thioguanosine monophosphate + S-Adenosyl-L-methionine <=> 6-Methylthioguanosine monophosphate + S-Adenosyl-L-homocysteine (R08246, EC 2.1.1.67). Catalysed by thiopurine S-methyltransferase: tpmt.1, tpmt.2.
6-Mercaptopurine ribonucleoside triphosphate => 6-Thioinosine-5'-monophosphate. 6-Mercaptopurine ribonucleoside triphosphate + H2O <=> 6-Thioinosine-5'-monophosphate + Diphosphate (R08243, EC 3.6.1.66). Catalysed by XTP/dITP diphosphohydrolase: itpa (557834).
Tioguanine (INN) => 6-Thioguanosine monophosphate. Thioguanine + 5-Phospho-alpha-D-ribose 1-diphosphate <=> 6-Thioguanosine monophosphate + Diphosphate (R08245, EC 2.4.2.8). Catalysed by hypoxanthine phosphoribosyltransferase: hprt1, hprt1l.
Isoniazid (JP19/USP/INN) => N-Acetylisoniazid. Acetyl-CoA + Isoniazid <=> CoA + N-Acetylisoniazid (R08248, EC 2.3.1.5). Catalysed by arylamine N-acetyltransferase: zgc:101040 (445194), zgc:103601 (449801), si:dkey-78a14.4 (794381), si:dkey-78a14.5 (795256).
Acetylhydrazine => N,N'-Diacetylhydrazine. Acetyl-CoA + Acetylhydrazine <=> CoA + N,N'-Diacetylhydrazine (R08250, EC 2.3.1.5). Catalysed by arylamine N-acetyltransferase: zgc:101040, zgc:103601, si:dkey-78a14.4, si:dkey-78a14.5.
Hydrazine => Acetylhydrazine. Acetyl-CoA + Hydrazine <=> CoA + Acetylhydrazine (R11902, EC 2.3.1.5). Catalysed by arylamine N-acetyltransferase: zgc:101040, zgc:103601, si:dkey-78a14.4, si:dkey-78a14.5.
Hepatotoxins => R-S-Glutathione. Hepatotoxins + Glutathione <=> R-S-Glutathione (R11905, EC 2.5.1.18). Catalysed by glutathione S-transferase: gsta.2 (100124622), 137487349, gstm.1 (324366), gstt2 (393493), gstt1b (393556), gsta.1 (406703), mgst3a (406736), mgst1.2 (431762), gsto1 (436894), mgst1.1 (449784), gsto2 (492500), gstt1a (563972), gstr (564619), mgst3b (567275), gstm.3 (568744), gstm.2 (571365), mgst2 (723997); glutathione S-transferase P: gstp1.1 (553169), gstp1.2 (79381).
SN-38 => SN38 glucuronide. SN-38 + UDP-glucuronate <=> SN38 glucuronide + UDP (R08259, EC 2.4.1.17). Catalysed by glucuronosyltransferase: ugt5e1 (100002993), ugt2a1 (100006320), ugt1a2 (100379286), ugt1a7 (100384891), ugt1b2 (100384893), ugt2b1 (100384895), ugt1a6 (100384896), ugt1a5 (100384897), ugt1b5 (100384899), ugt2a3 (100384900), ugt1a4 (100384901), ugt2b5 (100384902), ugt1b3 (100384903), ugt5b1 (100415791), ugt5b3 (100415792), ugt5d1 (100415794), ugt5a5 (100415797), ugt5a4 (100415798), ugt5b2 (100415799), ugt5f1 (100415800), ugt5a3 (322378), ugt1ab (406731), ugt2a2 (553952), ugt5g2 (556049), ugt1b1 (558508), ugt5g1 (570913), 571561, ugt5a1 (641479), ugt1a1 (641488), ugt5b6 (678597), ugt5c2 (751669), ugt2a5 (767705), ugt5a2 (767756), ugt5b4 (791210), ugt2a4 (791613), ugt2b6 (792506), ugt1b4 (795050), ugt1b7 (795261).
SN38 glucuronide => SN-38. SN38 glucuronide + H2O <=> SN-38 + D-Glucuronate (R08260, EC 3.2.1.31). Catalysed by beta-glucuronidase: gusb (571441).

Other genes on the map:
492807
